Phospholipid biosynthesis in Elusimicrobiota bacterium

Genome GCA_023213235.1 (Other_Bacteria); 6 of 8 orthologous groups present.

- PlsC, 1-acyl-sn-glycerol-3-phosphate acyltransferase (COG0204; EC 2.3.1.51): M0D55_00010 (UPT74201.1, 105 aa), M0D55_12645 (UPT72773.1, 284 aa), M0D55_13735 (UPT72960.1, 90 aa), M0D55_13740 (UPT72961.1, 102 aa)
  a 1-acyl-sn-glycero-3-phosphate + an acyl-CoA = a 1,2-diacyl-sn-glycero-3-phosphate + CoA
- CdsA, CDP-diglyceride synthetase (COG0575; EC 2.7.7.41): M0D55_11000 (UPT72501.1, 224 aa)
  a 1,2-diacyl-sn-glycero-3-phosphate + CTP + H(+) = a CDP-1,2-diacyl-sn-glycerol + diphosphate
- Cls, Phosphatidylserine/phosphatidylglycerophosphate/cardiolipin synthase (COG1502; EC 2.7.8.8): M0D55_02575 (UPT74633.1, 427 aa), M0D55_03150 (UPT74736.1, 928 aa), M0D55_07445 (UPT75503.1, 398 aa), M0D55_17950 (UPT73710.1, 421 aa), M0D55_20425 (UPT74148.1, 332 aa), M0D55_20590 (UPT74179.1, 271 aa), M0D55_20595 (UPT74180.1, 173 aa)
  a CDP-1,2-diacyl-sn-glycerol + L-serine = a 1,2-diacyl-sn-glycero-3-phospho-L-serine + CMP + H(+)
- Psd, Phosphatidylserine decarboxylase (COG0688; EC 4.1.1.65): M0D55_01155 (UPT74385.1, 213 aa)
  a 1,2-diacyl-sn-glycero-3-phospho-L-serine + H(+) = a 1,2-diacyl-sn-glycero-3-phosphoethanolamine + CO2
- PgsA, Phosphatidylglycerophosphate synthase (COG0558; EC 2.7.8.5): M0D55_07600 (UPT75531.1, 388 aa), M0D55_11605 (UPT72601.1, 188 aa), M0D55_19980 (UPT74070.1, 395 aa)
  a CDP-1,2-diacyl-sn-glycerol + sn-glycerol 3-phosphate = a 1,2-diacyl-sn-glycero-3-phospho-(1'-sn-glycero-3'-phosphate) + CMP + H(+)
- PgpA, Phosphatidylglycerophosphatase A (COG1267; EC 3.1.3.27): M0D55_11610 (UPT72602.1, 558 aa)
  a 1,2-diacyl-sn-glycero-3-phospho-(1'-sn-glycero-3'-phosphate) + H2O = a 1,2-diacyl-sn-glycero-3-phospho-(1'-sn-glycerol) + phosphate
Not found in this genome: PlsB (COG2937), PgpB (COG0671)
